Molybdopterin biosynthesis in Marinobacter profundi

Class: Cofactor biosynthesis. Proteins placed by automatic annotation (unreviewed entries).

Member: molybdopterin synthase (EC 2.8.1.12). Genes: CLH61_12620 (A0A2G1UJE0)
  2 [molybdopterin-synthase sulfur-carrier protein]-C-terminal-Gly-aminoethanethioate + cyclic pyranopterin phosphate + H2O = molybdopterin + 2 [molybdopterin-synthase sulfur-carrier protein]-C-terminal Gly-Gly + 2 H(+) [RHEA:26333]
Member: molybdopterin molybdotransferase (EC 2.10.1.1). Genes: CLH61_12630 (A0A2G1UJH5), CLH61_12430 (A0A2G1UJP6)
  adenylyl-molybdopterin + molybdate = Mo-molybdopterin + AMP + H(+) [RHEA:35047]
Member: GTP 3',8-cyclase (EC 4.1.99.22). Genes: moaA (CLH61_11785, A0A2G1UKR2), moaA (CLH61_06925, A0A2G1UN06)
  GTP + AH2 + S-adenosyl-L-methionine = (8S)-3',8-cyclo-7,8-dihydroguanosine 5'-triphosphate + 5'-deoxyadenosine + L-methionine + A + H(+) [RHEA:49576]
Member: cyclic pyranopterin monophosphate synthase (EC 4.6.1.17). Genes: moaC (CLH61_11790, A0A2G1UKR8)
  (8S)-3',8-cyclo-7,8-dihydroguanosine 5'-triphosphate = cyclic pyranopterin phosphate + diphosphate [RHEA:49580]
Other members. Genes: moaB (CLH61_12635, A0A2G1UJC4), moaD (CLH61_12625, A0A2G1UJS9)
